One subsystem of EMBL GEMs Sphingomonas pruni NBRC 15498, a genome-scale metabolic model of Sphingomonas pruni NBRC 15498: 3 reactions and 3 genes.
The model file names no subsystems; reactions are grouped by the subsystem or pathway that their identifiers have in BiGG, VMH, KEGG or MetaCyc, so a group may be only a fragment of its pathway.

1. Adenylate kinase (Inorganic triphosphate), EC 2.7.4.3
   AMP + Inorganic triphosphate <-> ADP + Diphosphate  (cytosol)
   Genes: WP_066583957.1

2. CTP synthase  NH3, EC 6.3.4.2
   ATP + Ammonium + UTP -> ADP + CTP + 2 H+ + Phosphate  (cytosol)
   Genes: WP_066583472.1

3. 5-Methylcytosine aminohydrolase, EC 3.5.4.1
   H+ + H2O + 5-Methylcytosine <-> Ammonium + Thymine  (cytosol)
   Genes: WP_066590310.1

Subsystem: Nucleotide Metabolism